UDP-alpha-D-glucuronate biosynthesis in Arthrobacter pigmenti

Class: Nucleotide-sugar biosynthesis. Proteins placed by automatic annotation (unreviewed entries).

Sub-pathway: UDP-alpha-D-glucuronate from UDP-alpha-D-glucose
Step 1 of 1: UDP-glucose 6-dehydrogenase (EC 1.1.1.22). Genes: BJ994_001668 (A0A846RPS7), BJ994_001711 (A0A846RSI0)
  UDP-alpha-D-glucose + 2 NAD(+) + H2O = UDP-alpha-D-glucuronate + 2 NADH + 3 H(+) [RHEA:23596]
